One subsystem of Gut microbiome atlas model msp_1145, a genome-scale metabolic model of unclassified Lachnospiraceae (metagenomic species pangenome msp_1145): 8 reactions.
The model file names no subsystems; reactions are grouped by the subsystem or pathway that their identifiers have in BiGG, VMH, KEGG or MetaCyc, so a group may be only a fragment of its pathway.

reaction | equation | compartment | EC | gene rule | PMID
L-Tryptophan decarboxy-lyase | L-Tryptophan + H+ => CO2 + Tryptamine | cytosol | 4.1.1.28 | - | -
N-Formylanthranilate amidohydrolase | H2O + Formylanthranilate <=> Formate + H+ + Anthranilate | cytosol | 3.5.1.9 | - | -
N-Formyl-L-kynurenine amidohydrolase | H2O + N-Formylkynurenine <=> Formate + H+ + L-Kynurenine | cytosol | 3.5.1.9 | - | -
Aryl-formylamine amidohydrolase | H2O + 5-Hydroxy-N-formylkynurenine <=> Formate + H+ + 5-Hydroxykynurenine | cytosol | 3.5.1.9 | - | -
5-Hydroxykynurenamine decarboxy-lyase | H+ + 5-Hydroxykynurenine => CO2 + 5-Hydroxykynurenamine | cytosol | 4.1.1.28 | - | -
Indole-3-acetaldehyde:NAD+ oxidoreductase | H2O + NAD + Indoleacetaldehyde => NADH + 2 H+ + Indoleacetate | cytosol | 1.2.1.3 | - | -
5-Hydroxy-L-tryptophan decarboxy-lyase | H+ + 5-Hydroxy-L-tryptophan => CO2 + Serotonin | cytosol | 4.1.1.28 | - | -
5-Hydroxyindoleacetaldehyde:NAD+ oxidoreductase | H2O + NAD + 5-Hydroxyindoleacetaldehyde => NADH + 2 H+ + 5-Hydroxyindoleacetate | cytosol | 1.2.1.3 | - | -

Subsystem: Tryptophan metabolism